Poly-(R)-3-hydroxybutanoate biosynthesis in Luteimonas wenzhouensis

Class: Biopolymer metabolism. Proteins placed by automatic annotation (unreviewed entries).

Other members. Genes: phaE (FQY79_00725, A0A5C5U5Q8), FQY79_00720 (A0A5C5U8G1)
